MapMan bin: Chromatin organisation > post-translational histone modification > histone lysine methylation > class-V histone methyltransferase (Suvar)
Species: Lupinus albus
Database: MapMan bin assignment (PLAZA 5.0)
Identifier: 12.3.3.6
Parent bin: Chromatin organisation > post-translational histone modification > histone lysine methylation

Genes assigned to this bin (6):
Lalb_Chr05g0227191 Lalb_Chr02g0149031 Lalb_Chr05g0213051 Lalb_Chr06g0170701 Lalb_Chr02g0157361 Lalb_Chr20g0113661
